Naphthalene degradation - Aggregatibacter aphrophilus W10433
KEGG pathway aaz00626
Organism: Aggregatibacter aphrophilus W10433 (Prokaryotes > Bacteria > other Gammaproteobacteria > Aggregatibacter)
Projected from a reference pathway through KEGG orthologs, so not all of it need apply to this organism.
Class: Metabolism > Xenobiotics biodegradation and metabolism

Reactions:
1-Hydroxymethylnaphthalene => 1-Naphthaldehyde. 1-Hydroxymethylnaphthalene + NAD+ <=> 1-Naphthaldehyde + NADH + H+ (R06917, EC 1.1.1.1). Catalysed by acetaldehyde dehydrogenase / alcohol dehydrogenase: ADJ80_10465.
(2-Naphthyl)methanol => 2-Naphthaldehyde. (2-Naphthyl)methanol + NAD+ <=> 2-Naphthaldehyde + NADH + H+ (R06927, EC 1.1.1.1). Catalysed by acetaldehyde dehydrogenase / alcohol dehydrogenase: ADJ80_10465.
